One subsystem of EMBL GEMs Amycolatopsis jejuensis NRRL B 24427, a genome-scale metabolic model of Amycolatopsis jejuensis NRRL B 24427: 3 reactions and 5 genes.
The model file names no subsystems; reactions are grouped by the subsystem or pathway that their identifiers have in BiGG, VMH, KEGG or MetaCyc, so a group may be only a fragment of its pathway.

reaction | equation | compartment | EC | gene rule | PMID
ACP1 FMN | FMN + H2O → Phosphate + Riboflavin | cytosol | 3.1.3.2 | WP_033292467.1 | -
GTP cyclohydrolase II | GTP + 3 H2O → Formate + 2 H+ + Diphosphate + 2 5 Diamino 6 hydroxy 4 5 phosphoribosylamino pyrimidine | cytosol | - | WP_033291807.1 or WP_033293519.1 or WP_033296151.1 or WP_084144709.1 | -
Diaminohydroxyphosphoribosylaminopyrimidine deaminase | H+ + H2O + 2 5 Diamino 6 hydroxy 4 5 phosphoribosylamino pyrimidine → 5-Amino-6-(5'-phosphoribosylamino)uracil + Ammonium | cytosol | - | - | -

Genes: WP_033292467.1, WP_033291807.1, WP_033293519.1, WP_033296151.1, WP_084144709.1

Subsystem: Riboflavin metabolism